78355.7 (emmamglass/ProbioticsAndWomensHealth): Pyrimidine metabolism
Organism: Streptomyces somaliensis
68 reactions and 55 genes.
The model file names no subsystems; reactions are grouped by the subsystem or pathway that their identifiers have in BiGG, VMH, KEGG or MetaCyc, so a group may be only a fragment of its pathway.
Identifiers like srn:A4G23_02539 are KEGG genes, often of other species, which seem to stand in for this genome's matching genes.

reaction | equation | compartment | EC | gene rule | PMID
Cytidine-5'-Monophosphate Phosphohydrolase | CMP + H2O -> Cytidine + Phosphate | cytosol | 3.1.3.5, 3.1.3.91 | srn:A4G23_02539 or aja:AJAP_41355 or saal:L336_0365 | -
dCTP:cytidine 5'-phosphotransferase | dCTP + Cytidine <-> CMP + H+ + dCDP | cytosol | 2.7.1.48 | srn:A4G23_03583 | -
2'-Deoxycytidine diphosphate:oxidized-thioredoxin 2'-oxidoreductase | CDP + trdrd <-> dCDP + H2O + trdox | cytosol | 1.17.4.1 | nno:NONO_c67650 or srn:A4G23_03841 or mkr:MKOR_38700 or srn:A4G23_04312 | -
dCTP:uridine 5'-phosphotransferase | Uridine + dCTP <-> H+ + UMP + dCDP | cytosol | 2.7.1.48 | srn:A4G23_03583 | -
Rxnqt-4150 | UMP + H2O -> Uridine + Phosphate | cytosol | 3.1.3.5 | srn:A4G23_02539 or aja:AJAP_41355 or saal:L336_0365 | -
ITP:uridine 5'-phosphotransferase | ITP + Uridine <-> IDP + H+ + UMP | cytosol | 2.7.1.48 | srn:A4G23_03583 | -
ITP:cytidine 5'-phosphotransferase | ITP + Cytidine <-> CMP + H+ + IDP | cytosol | 2.7.1.48 | srn:A4G23_03583 | -
Ump Kinase | ATP + H+ + UMP <-> ADP + UDP | cytosol | 2.7.4.14, 2.7.4.22, 2.7.4.4 | srn:A4G23_04170 or srn:A4G23_00989 | -
dUTP:uridine 5'-phosphotransferase | dUTP + Uridine <-> H+ + UMP + dUDP | cytosol | 2.7.1.48 | srn:A4G23_03583 | -
dGTP:uridine 5'-phosphotransferase | dGTP + Uridine <-> H+ + UMP + dGDP | cytosol | 2.7.1.48 | srn:A4G23_03583 | -
GTP:uridine 5'-phosphotransferase | GTP + Uridine <-> GDP + H+ + UMP | cytosol | 2.7.1.48 | srn:A4G23_03583 | -
UTP:uridine 5'-phosphotransferase | UTP + Uridine <-> UDP + H+ + UMP | cytosol | 2.7.1.48 | srn:A4G23_03583 | -
dTTP:uridine 5'-phosphotransferase | Uridine + TTP <-> H+ + UMP + dTDP | cytosol | 2.7.1.48 | srn:A4G23_03583 | -
ATP:uridine 5'-phosphotransferase | ATP + Uridine <-> ADP + H+ + UMP | cytosol | 2.7.1.48 | srn:A4G23_03583 | -
dATP:uridine 5'-phosphotransferase | dATP + Uridine <-> H+ + UMP + dADP | cytosol | 2.7.1.48 | srn:A4G23_03583 | -
dATP:cytidine 5'-phosphotransferase | dATP + Cytidine <-> CMP + H+ + dADP | cytosol | 2.7.1.48 | srn:A4G23_03583 | -
dTTP:cytidine 5'-phosphotransferase | TTP + Cytidine <-> CMP + H+ + dTDP | cytosol | 2.7.1.48 | srn:A4G23_03583 | -
Dtdp Phosphotransferase | ATP + dTDP <-> ADP + TTP | cytosol | 2.7.4.6 | srn:A4G23_01690 | -
Thymidylate Kinase | ATP + H+ + dTMP <-> ADP + dTDP | cytosol | 2.7.4.12, 2.7.4.13, 2.7.4.9 | srn:A4G23_03043 | -
dGTP:cytidine 5'-phosphotransferase | dGTP + Cytidine <-> CMP + H+ + dGDP | cytosol | 2.7.1.48 | srn:A4G23_03583 | -
2'-Deoxyuridine 5'-diphosphate:oxidized-thioredoxin | UDP + trdrd <-> dUDP + trdox + H2O | cytosol | 1.17.4.1 | nno:NONO_c67650 or srn:A4G23_03841 or mkr:MKOR_38700 or srn:A4G23_04312 | -
dUTP:cytidine 5'-phosphotransferase | dUTP + Cytidine <-> CMP + H+ + dUDP | cytosol | 2.7.1.48 | srn:A4G23_03583 | -
Dudp Phosphotransferase | ATP + dUDP <-> ADP + dUTP | cytosol | 2.7.4.6 | srn:A4G23_01690 | -
Dutp Pyrophosphatase | H2O + dUTP -> PPi + 2 H+ + dUMP | cytosol | 3.6.1.19, 3.6.1.23 | cst:CLOST_0588 or srn:A4G23_01920 or euz:DVS28_a2095 or srn:A4G23_02123 or ntr:B0W44_04475 | -
5'-Nucleotidase (Dump) | dUMP + H2O -> Deoxyuridine + Phosphate | cytosol | 3.1.3.5 | srn:A4G23_02539 or aja:AJAP_41355 or saal:L336_0365 | -
Deoxycytidine aminohydrolase | H2O + H+ + Deoxycytidine <-> NH3 + Deoxyuridine | cytosol | 3.5.4.14, 3.5.4.5 | srn:A4G23_03567 | -
deoxyuridine:orthophosphate 2-deoxy-D-ribosyltransferase | Phosphate + Deoxyuridine <-> Uracil + deoxyribose-1-phosphate | cytosol | 2.4.2.1, 2.4.2.23, 2.4.2.3 | srn:A4G23_03568 or srn:A4G23_03604 | -
Uracil,Fmnh2:Oxygen Oxidoreductase (Uracil Hydroxylating, Ring-Opening) | Uracil + O2 + FMNH2 -> (2Z)-3-(carbamoylamino)prop-2-eneperoxoic acid + FMN | cytosol | 1.14.99.46 | put:PT7_2685 | -
UMP diphosphorylase | Uracil + PRPP -> PPi + H+ + UMP | cytosol | 2.4.2.9 | srn:A4G23_00732 or spri:SPRI_3914 | -
Thymidine:Phosphate Deoxy-Alpha-D-Ribosyltransferase | Phosphate + Thymidine <-> deoxyribose-1-phosphate + Thymine | cytosol | 2.4.2.2, 2.4.2.4 | srn:A4G23_03568 | -
5-Methylcytosine aminohydrolase | 5-Methylcytosine + H2O + H+ <-> Thymine + NH3 | cytosol | 3.5.4.1 | sfa:Sfla_2548 | -
ATP:deoxyuridine 5'-phosphotransferase | ATP + Deoxyuridine <-> ADP + H+ + dUMP | cytosol | 2.7.1.21 | slx:SLAV_10660 | -
5,10-Methylenetetrahydrofolate,Nadph:Dump C-Methyltransferase | 5-10-Methylenetetrahydrofolate + dUMP + FADH2 <-> FAD + Tetrahydrofolate + dTMP | cytosol | 2.1.1.148 | snz:DC008_25875 | -
5'-nucleotidase (dTMP) | dTMP + H2O -> Thymidine + Phosphate | cytosol | 3.1.3.35, 3.1.3.5 | srn:A4G23_02539 or aja:AJAP_41355 or saal:L336_0365 | -
ATP:thymidine 5'-phosphotransferase | Thymidine + ATP <-> dTMP + ADP + H+ | cytosol | 2.7.1.21 | slx:SLAV_10660 | -
ATP:dUMP phosphotransferase | ATP + H+ + dUMP <-> ADP + dUDP | cytosol | 2.7.4.4, 2.7.4.9 | srn:A4G23_03043 | -
Dctp Deaminase | H2O + H+ + dCTP <-> NH3 + dUTP | cytosol | 3.5.4.13 | srn:A4G23_02926 | -
Thioredoxin Reductase (Nadph) | NADPH + H+ + trdox <-> NADP + trdrd | cytosol | 1.6.4.5, 1.8.1.9 | srn:A4G23_02750 or sls:SLINC_3662 or sast:CD934_31335 or leif:HF024_08860 or goq:ACH46_10195 or eol:Emtol_0224 or cthm:CFE_1006 | -
Cytidine Deaminase | H2O + H+ + Cytidine <-> NH3 + Uridine | cytosol | 3.5.4.5 | srn:A4G23_03567 | -
Dcdp Phosphotransferase | ATP + dCDP <-> ADP + dCTP | cytosol | 2.7.4.6 | srn:A4G23_01690 | -
dCTP nucleotidohydrolase | dCTP + H2O -> PPi + 2 H+ + dCMP | cytosol | 3.6.1.12, 3.6.1.65, 3.6.1.9 | pfl:PFL_3843 | -
5'-Nucleotidase (Dcmp) | dCMP + H2O -> Deoxycytidine + Phosphate | cytosol | 3.1.3.-, 3.1.3.5 | srn:A4G23_02539 or aja:AJAP_41355 or saal:L336_0365 | -
Cytidylate Kinase | ATP + H+ + dCMP <-> ADP + dCDP | cytosol | 2.7.4.14, 2.7.4.25 | srn:A4G23_00989 | -
dCDP nucleotidohydrolase | H2O + dCDP -> Phosphate + 2 H+ + dCMP | cytosol | 3.6.1.12, 3.6.1.6 | pfl:PFL_3843 | -
UTP:cytidine 5'-phosphotransferase | UTP + Cytidine <-> UDP + CMP + H+ | cytosol | 2.7.1.48 | srn:A4G23_03583 | -
ATP:cytidine 5'-phosphotransferase | ATP + Cytidine <-> ADP + CMP + H+ | cytosol | 2.7.1.-, 2.7.1.213, 2.7.1.48 | srn:A4G23_03583 | -
GTP:cytidine 5'-phosphotransferase | GTP + Cytidine <-> GDP + CMP + H+ | cytosol | 2.7.1.-, 2.7.1.48 | srn:A4G23_03583 | -
OPRT | Orotidylic acid + PPi + H+ <-> PRPP + Orotate | cytosol | 2.4.2.10 | srn:A4G23_02949 | -
(S)-dihydroorotate:quinone oxidoreductase | S-Dihydroorotate + Chinone <-> Orotate + Quinol | cytosol | 1.3.5.2 | srn:A4G23_00726 | -
ODCase | H+ + Orotidylic acid -> CO2 + UMP | cytosol | 4.1.1.23 | srn:A4G23_00725 | -
Dihydropyrimidinase | Hydrouracil + H2O <-> H+ + 3-Ureidopropanoate | cytosol | 3.5.2.2 | srn:A4G23_04882 | -
Beta-ureidopropionase | 3-Ureidopropanoate + H2O + 2 H+ -> beta-Alanine + CO2 + NH3 | cytosol | 3.5.1.6 | ele:Elen_3063 or srn:A4G23_02088 | -
5,6-Dihydrothymine amidohydrolase | Dihydrothymine + H2O <-> 3-Ureidoisobutyrate + H+ | cytosol | 3.5.2.2 | srn:A4G23_04882 | -
3-Ureidoisobutyrate amidohydrolase | 3-Ureidoisobutyrate + H2O + 2 H+ -> L-3-Amino-isobutyrate + CO2 + NH3 | cytosol | 3.5.1.6 | ele:Elen_3063 or srn:A4G23_02088 | -
CARBPSYN-RXN | H2O + 2 ATP + L-Glutamine + H2CO3 -> Carbamoylphosphate + 2 ADP + Phosphate + L-Glutamate + 2 H+ | cytosol | 6.3.5.5 | srn:A4G23_00727 or srn:A4G23_00728 or fsy:FsymDg_3316 or haxi:HAALTHF_04080n or dez:DKM44_05510 | -
ASPCARBTRANS-RXN | L-Aspartate + Carbamoylphosphate -> Phosphate + H+ + N-Carbamoyl-L-aspartate | cytosol | 2.1.3.2 | srn:A4G23_00731 | -
Dihydroorotase | N-Carbamoyl-L-aspartate + H+ <-> H2O + S-Dihydroorotate | cytosol | 3.5.2.3 | srn:A4G23_00730 | -
Cytidine-5'-Monophosphate Phosphoribohydrolase | H2O + CMP <-> Cytosine + alpha-D-Ribose 5-phosphate | cytosol | 3.2.2.10 | psi:S70_14960 | -
Cytosine aminohydrolase | H2O + H+ + Cytosine -> NH3 + Uracil | cytosol | 3.5.4.1 | sfa:Sfla_2548 | -
3-Hydroxypropionate:Nadp+ Oxidoreductase | Hydracrylic acid + NADP <-> 3-Oxopropanoate + NADPH + H+ | cytosol | 1.1.1.-, 1.1.1.298 | scb:SCAB_33501 or aok:A3BBH6_09350 | -
ATP:UDP phosphotransferase | ATP + UDP <-> ADP + UTP | cytosol | 2.7.4.6 | srn:A4G23_01690 | -
CTP synthase | H2O + ATP + L-Glutamine + UTP -> CTP + ADP + Phosphate + L-Glutamate + 2 H+ | cytosol | 6.3.4.2 | srn:A4G23_01003 or hhm:BN341_18130 | -
ATP:CDP phosphotransferase | ATP + CDP <-> ADP + CTP | cytosol | 2.7.4.6 | srn:A4G23_01690 | -
CTP aminohydrolase | H2O + CTP + H+ <-> NH3 + UTP | cytosol | 3.5.4.13 | srn:A4G23_02926 | -
Utp:Ammonia Ligase (Adp-Forming) | ATP + NH3 + UTP -> ADP + Phosphate + CTP + 2 H+ | cytosol | 6.3.4.2 | srn:A4G23_01003 or hhm:BN341_18130 | -
Atp:2'-Deoxy-5-Hydroxymethylcytidine-5'-Diphosphate Phosphotransferase | 2'-Deoxy-5-hydroxymethylcytidine-5'-diphosphate + ATP <-> 2'-Deoxy-5-hydroxymethylcytidine-5'-triphosphate + ADP | cytosol | 2.7.4.6 | srn:A4G23_01690 | -
Cytidylate Kinase | ATP + CMP + H+ <-> ADP + CDP | cytosol | 2.7.4.14, 2.7.4.25 | srn:A4G23_00989 | -
P1,P4-Bis(5'-Uridyl)-Tetraphosphate Uridylohydrolase | UppppU + H2O -> UTP + H+ + UMP | cytosol | 3.6.1.17 | capr:EQM14_14620 or pyr:P186_0995 | -